Organism: Canis familiaris

Inferred computationally, by protein orthology, from the curated human pathway; names of forms and residue numbers follow that pathway's proteins.

Steps (the source gives no order):

(1) GABR heteropentamers:GABA transport Cl- from extracellular region to cytosol
Equation: Cl- [extracellular region] => Cl- [cytosol]
Enzyme or catalyst: GABR heteropentamers:GABA [plasma membrane], chloride channel activity
Where:
  GABR heteropentamers:GABA = complex of GABA, GABR heteropentamers
  GABA = gamma-aminobutyric acid zwitterion
  GABR heteropentamers = any of 2GABRA:2GABRB:GABRG, 2GABRA:GABRB:GABRG:GABRQ
  2GABRA:2GABRB:GABRG = complex of GABRGs, 2 GABRBs, 2 GABRAs
  GABRGs = any of GABRG2, GABRG3
  GABRBs = any of GABRB1, GABRB2, GABRB3
  GABRAs = any of GABRA1, GABRA3, GABRA2, GABRA4, GABRA5, GABRA6
  2GABRA:GABRB:GABRG:GABRQ = complex of GABRGs, GABRBs, 2 GABRAs, GABRQ
References, PMID: 8382267, 8719414, 2465923, 17364682, 8391122, 10449790, 18382465, 15024690, 8264558, 8719416, 2847710, 1321750, 1664410, 8632757, 19828786

(2) GABRR pentamers:GABA transports extracellular Cl- to cytosol
Equation: Cl- [extracellular region] => Cl- [cytosol]
Enzyme or catalyst: GABRR pentamers:GABA [plasma membrane], chloride channel activity
Where:
  GABRR pentamers:GABA = complex of GABA, GABRR2 pentamer
  GABRR2 pentamer = complex of 5 GABRR2
References, PMID: 10542332, 1315307, 1849271, 17398006

Genes (sub-pathways included) (52): A0A8I3RYN2, ADCY1, ADCY2, ADCY3, ADCY4, ADCY5, ADCY6, ADCY7, ADCY8, ADCY9, GABBR1, GABBR2, GABRA1, GABRA2, GABRA3, GABRA4, GABRA5, GABRA6, GABRB1, GABRB2, GABRB3, GABRG2, GABRG3, GABRQ, GABRR2, GNAI1, GNAI2, GNAI3, GNAL, GNAT3, GNB1, GNB2, GNB3, GNB4, GNB5, GNG11, GNG13, GNG2, GNG3, GNG4, GNG8, GNGT1, GNGT2, KCNJ10, KCNJ12, KCNJ15, KCNJ16, KCNJ2, KCNJ3, KCNJ6, KCNJ9, LOC119877015

Pathway: GABA receptor activation
Reactome R-CFA-977443; GO: chemical synaptic transmission (GO:0007268)

Parent pathway: Neurotransmitter receptors and postsynaptic signal transmission
Sub-pathways:
- GABA B receptor activation

References, PMID: 20655485, 11283747, 17364682, 15269338, 20655481